Organism: Equus caballus

Receptors in cell-cell communication lists:
LDLR: listed by ConnectomeDB2025; inferred from the human pair; PMID 27400128
LRP1: listed by ConnectomeDB2025; inferred from the human pair; PMID 27400128

Ligand: APOC3
Protein name: Apolipoprotein C-III